Target: ANXA13
Organism: Homo sapiens
Evidence: text mining, prediction, high-throughput screens or automatic expansion of pathway diagrams; not curated as such by hand
Identifier: P27216
Protein name: Annexin A13

Text-mined or predicted regulation:
1. STAT1 (Signal transducer and activator of transcription 1-alpha/beta) regulates transcription of ANXA13 [PAZAR, DoRothEA confidence D; PMID 17558387]
2. Transcription factors without a cited paper, each regulates transcription of ANXA13: CEBPA, CTCF, ESR1, FOS, FOXA1, GATA2, HNF4A, MITF, TFAP2C [PAZAR, DoRothEA confidence D]; E2F1 [RegNetwork, TRED, DoRothEA confidence D]; SOX10 [ReMap, DoRothEA confidence D]